# Tyrosine metabolism - Ectothiorhodospira haloalkaliphila
KEGG pathway hhc00350
Organism: Ectothiorhodospira haloalkaliphila (Prokaryotes > Bacteria > other Gammaproteobacteria > Ectothiorhodospira)
Derived from the reference map by orthology, which does not show that the pathway is active here.
Only part of this genome's gene assignments is listed here.
Class: Metabolism > Amino acid metabolism

Reactions:
L-Tyrosine <=> 3-(4-Hydroxyphenyl)pyruvate. L-Tyrosine + 2-Oxoglutarate <=> 3-(4-Hydroxyphenyl)pyruvate + L-Glutamate (R00734, EC 2.6.1.1, 2.6.1.9). Catalysed by aspartate aminotransferase: M911_06880; histidinol-phosphate aminotransferase: M911_02585, M911_08315.
3,4-Dihydroxy-L-phenylalanine => Dopamine. 3,4-Dihydroxy-L-phenylalanine <=> Dopamine + CO2 (R02080, EC 4.1.1.28). Catalysed by aromatic-L-amino-acid/L-tryptophan decarboxylase: M911_09955.
L-Tyrosine => Tyramine. L-Tyrosine <=> Tyramine + CO2 (R00736, EC 4.1.1.28). Catalysed by aromatic-L-amino-acid/L-tryptophan decarboxylase: M911_09955.
